Pathway: One carbon pool by folate - Companilactobacillus farciminis
KEGG pathway lfm00670
Organism: Companilactobacillus farciminis (Prokaryotes > Bacteria > Bacilli > Companilactobacillus)
Projected from a reference pathway through KEGG orthologs, so not all of it need apply to this organism.
Class: Metabolism > Metabolism of cofactors and vitamins

C1-unit interconversion, prokaryotes (module M00140, complete in this genome):
Step 1: Tetrahydrofolate <=> 5,10-Methylenetetrahydrofolate. 5,10-Methylenetetrahydrofolate + Glycine + H2O <=> Tetrahydrofolate + L-Serine (R00945, EC 2.1.2.1). Catalysed by glycine hydroxymethyltransferase: glyA (LF20184_08200).
Step 2: 5,10-Methylenetetrahydrofolate <=> 5,10-Methenyltetrahydrofolate. 5,10-Methylenetetrahydrofolate + NADP+ <=> 5,10-Methenyltetrahydrofolate + NADPH (R01220, EC 1.5.1.5). Catalysed by methylenetetrahydrofolate dehydrogenase (NADP+) / methenyltetrahydrofolate cyclohydrolase: LF20184_05280.
Step 3: 5,10-Methenyltetrahydrofolate <=> 10-Formyltetrahydrofolate. 5,10-Methenyltetrahydrofolate + H2O <=> 10-Formyltetrahydrofolate + H+ (R01655, EC 3.5.4.9). Catalysed by methylenetetrahydrofolate dehydrogenase (NADP+) / methenyltetrahydrofolate cyclohydrolase: LF20184_05280.
Step 4: 10-Formyltetrahydrofolate <=> Tetrahydrofolate. Tetrahydrofolate + Formate + ATP <=> ADP + Orthophosphate + 10-Formyltetrahydrofolate (R00943, EC 6.3.4.3). Catalysed by formate--tetrahydrofolate ligase: LF20184_06675.

Further reactions:
- 5,10-Methylenetetrahydrofolate <=> Dihydrofolate. dUMP + 5,10-Methylenetetrahydrofolate <=> Dihydrofolate + dTMP (R02101, EC 2.1.1.45). Catalysed by thymidylate synthase: LF20184_06990.
- Dihydrofolate <=> Tetrahydrofolate. Tetrahydrofolate + NAD+ <=> Dihydrofolate + NADH + H+ (R00936, EC 1.5.1.3). Catalysed by dihydrofolate reductase: LF20184_06985.
- Dihydrofolate <=> Tetrahydrofolate. Tetrahydrofolate + NADP+ <=> Dihydrofolate + NADPH + H+ (R00939, EC 1.5.1.3). Catalysed by dihydrofolate reductase: LF20184_06985.
- 5,10-Methylenetetrahydrofolate => 5-Methyltetrahydrofolate. 5-Methyltetrahydrofolate + NAD+ <=> 5,10-Methylenetetrahydrofolate + NADH + H+ (R07168, EC 1.5.1.54). Catalysed by methylenetetrahydrofolate reductase (NADH): LF20184_02330.
- Folinic acid => 5,10-Methenyltetrahydrofolate. ATP + Folinic acid + H+ <=> ADP + Orthophosphate + 5,10-Methenyltetrahydrofolate (R02301, EC 6.3.3.2). Catalysed by 5-formyltetrahydrofolate cyclo-ligase: LF20184_11745, LF20184_05180.
- 5,10-Methenyltetrahydrofolate => Tetrahydrofolate. 5'-Phosphoribosylglycinamide + 5,10-Methenyltetrahydrofolate + H2O <=> 5'-Phosphoribosyl-N-formylglycinamide + Tetrahydrofolate (R04326, EC 2.1.2.2). Catalysed by phosphoribosylglycinamide formyltransferase 1: LF20184_05555.
- 10-Formyltetrahydrofolate => Tetrahydrofolate. L-Methionyl-tRNA + 10-Formyltetrahydrofolate <=> Tetrahydrofolate + N-Formylmethionyl-tRNA (R03940, EC 2.1.2.9). Catalysed by methionyl-tRNA formyltransferase: LF20184_05330.
- 10-Formyltetrahydrofolate <=> Tetrahydrofolate. 10-Formyltetrahydrofolate + 5'-Phosphoribosylglycinamide <=> Tetrahydrofolate + 5'-Phosphoribosyl-N-formylglycinamide (R04325, EC 2.1.2.2). Catalysed by phosphoribosylglycinamide formyltransferase 1: LF20184_05555.
- 10-Formyltetrahydrofolate <=> Tetrahydrofolate. 10-Formyltetrahydrofolate + 1-(5'-Phosphoribosyl)-5-amino-4-imidazolecarboxamide <=> Tetrahydrofolate + 1-(5'-Phosphoribosyl)-5-formamido-4-imidazolecarboxamide (R04560, EC 2.1.2.3). Catalysed by phosphoribosylaminoimidazolecarboxamide formyltransferase / IMP cyclohydrolase: LF20184_05560.
- Folate => Tetrahydrofolate. Tetrahydrofolate + 2 NAD+ <=> Folate + 2 NADH + 2 H+ (R00937, EC 1.5.1.3). Catalysed by dihydrofolate reductase: LF20184_06985.
- Folate => Tetrahydrofolate. Tetrahydrofolate + 2 NADP+ <=> Folate + 2 NADPH + 2 H+ (R00940, EC 1.5.1.3). Catalysed by dihydrofolate reductase: LF20184_06985.
- Folate <=> Dihydrofolate. Dihydrofolate + NAD+ <=> Folate + NADH + H+ (R02235, EC 1.5.1.3). Catalysed by dihydrofolate reductase: LF20184_06985.
- Folate <=> Dihydrofolate. Dihydrofolate + NADP+ <=> Folate + NADPH + H+ (R02236, EC 1.5.1.3). Catalysed by dihydrofolate reductase: LF20184_06985.

Modules complete in this genome:
- C1-unit interconversion, prokaryotes (M00140)
